MapMan bin: Carbohydrate metabolism > nucleotide sugar biosynthesis > GDP-L-fucose biosynthesis > de novo biosynthesis > GDP-L-fucose synthase
Species: Tripterygium wilfordii
Database: MapMan bin assignment (PLAZA 5.0)
Identifier: 3.13.2.1.2
Parent bin: Carbohydrate metabolism > nucleotide sugar biosynthesis > GDP-L-fucose biosynthesis > de novo biosynthesis

Genes assigned to this bin (1):
- TWI34G0184
